AGORA2 Oceanobacillus massiliensis str N diop: Vitamin B12 metabolism
Organism: Oceanobacillus massiliensis str N diop
10 reactions and 1 gene.
Reactions are grouped by the subsystem they have in other AGORA2 strains.

reaction | equation | compartment | EC | gene rule | PMID
Cobinamide adenyltransferase | ATP + Cobinamide + H+ <=> Adenosyl cobinamide + triphosphate(5-) | cytoplasm | 2.5.1.17 | - | -
Adenosyl cobinamide kinase | Adenosyl cobinamide + ATP => Adenosyl cobinamide phosphate + ADP + H+ | cytoplasm | 2.7.1.156 | - | -
Adenosyl cobinamide phosphate guanyltransferase | Adenosyl cobinamide phosphate + GTP + H+ => Adenosine-GDP-cobinamide + Diphosphate | cytoplasm | 2.7.1.156 | - | -
Adenosylcobalamin 5-phosphate synthase | Adenosine-GDP-cobinamide + N1-(alpha-D-ribosyl)-5,6-dimethylbenzimidazole => Adenosylcobalamin + GMP + H+ | cytoplasm | 3.1.3.73 | - | -
Oxygen Independent coproporphyrinogen-III oxidase | 2 S-Adenosyl-L-methionine + Coproporphyrinogen III => 2 CO2 + 2 5-Deoxyadenosine + 2 L-methionine + Protoporphyrinogen IX | cytoplasm | 1.3.99.22 | - | -
alpha-ribazole 5-phosphate phosphatase | N1-(5-Phospho-alpha-D-ribosyl)-5,6-dimethylbenzimidazole + H2O => phosphate + N1-(alpha-D-ribosyl)-5,6-dimethylbenzimidazole | cytoplasm | 3.1.3.- | - | -
S adenosyl L methionine uroporphyrinogen III C methyltransferase | S-Adenosyl-L-methionine + Uroporphyrinogen III <=> S-Adenosyl-L-homocysteine + H+ + Precorrin 1 | cytoplasm | - | OMHG_RS07565 | -
S adenosyl L methionine precorrin 1 C methyltransferase | S-Adenosyl-L-methionine + Precorrin 1 <=> S-Adenosyl-L-homocysteine + dihydrosirohydrochlorin | cytoplasm | - | OMHG_RS07565 | -
sirohydrochlorin dehydrogenase (NAD) | dihydrosirohydrochlorin + NAD+ => H+ + NADH + sirohydrochlorin | cytoplasm | 1.3.1.76, 2.1.1.107 | - | -
sirohydrochlorin ferrochelatase | Fe2+ + sirohydrochlorin => 3 H+ + Siroheme | cytoplasm | 2.1.1.107, 1.3.1.76, 4.99.1.4 | - | -